MapMan bin: Nucleotide metabolism > purines > ribonucleotide (RN) anabolism > bifunctional 5-aminoimidazole-4-carboxamide RN transformylase and IMP cyclohydrolase
Species: Acer truncatum
Database: MapMan bin assignment (PLAZA 5.0)
Identifier: 6.1.1.9
Parent bin: Nucleotide metabolism > purines > ribonucleotide (RN) anabolism

Genes assigned to this bin (1):
- Atru.chr10.431
